Ethylbenzene degradation - Pandoraea vervacti
KEGG pathway pve00642
Organism: Pandoraea vervacti (Prokaryotes > Bacteria > Betaproteobacteria > Pandoraea)
Projected from a reference pathway through KEGG orthologs, so not all of it need apply to this organism.
Class: Metabolism > Xenobiotics biodegradation and metabolism

Reactions
* Ethylbenzene => Styrene. Ethylbenzene <=> Styrene + 2 H+ (R05424, EC 1.14.12.12). Catalysed by naphthalene 1,2-dioxygenase ferredoxin component: UC34_07200, UC34_19325; naphthalene 1,2-dioxygenase ferredoxin reductase component: UC34_19340.
* Ethylbenzene => (S)-1-Phenylethanol. Ethylbenzene + Oxygen + NADH + H+ <=> (S)-1-Phenylethanol + NAD+ + H2O (R05425, EC 1.14.12.12). Catalysed by naphthalene 1,2-dioxygenase ferredoxin component: UC34_07200, UC34_19325; naphthalene 1,2-dioxygenase ferredoxin reductase component: UC34_19340.
* Acetophenone => 2-Hydroxyacetophenone. 2 Acetophenone + Oxygen <=> 2 2-Hydroxyacetophenone (R05427, EC 1.14.12.12). Catalysed by naphthalene 1,2-dioxygenase ferredoxin component: UC34_07200, UC34_19325; naphthalene 1,2-dioxygenase ferredoxin reductase component: UC34_19340.
* Benzoylacetyl-CoA => Acetyl-CoA + Benzoyl-CoA. Benzoylacetyl-CoA + CoA <=> Benzoyl-CoA + Acetyl-CoA (R05506, EC 2.3.1.16). Catalysed by acetyl-CoA acyltransferase: UC34_04410, UC34_06780, UC34_06975, UC34_12325.
* (S)-1-Phenylethanol => Acetophenone. (S)-1-Phenylethanol + Oxygen + NADH + H+ <=> Acetophenone + NAD+ + 2 H2O (R05426, EC 1.14.12.12). Catalysed by naphthalene 1,2-dioxygenase ferredoxin component: UC34_07200, UC34_19325; naphthalene 1,2-dioxygenase ferredoxin reductase component: UC34_19340.
